One subsystem of AGORA2 Klebsiella pneumoniae ERR2221115, a genome-scale metabolic model of Klebsiella pneumoniae ERR2221115, version 2.01: 22 reactions and 27 genes.
Reactions are grouped by the subsystem they have in other AGORA2 strains.

- 3-hydroxycinnamic acid + H+ + NADH + O2 => 2,3-dihydroxicinnamic acid + H2O + NAD+ in the cytoplasm. 3-hydroxycinnamate hydroxylase (EC 1.14.13.-), encoded by ERR2221115.contigs.RAST.CDS.1798.
- 3-(3-hydroxy-phenyl)propionate + H+ + NADH + O2 => 3-(2,3-Dihydroxyphenyl)propanoate + H2O + NAD+ in the cytoplasm. 3-(3-hydroxy-phenyl)propionate hydroxylase (EC 1.14.13.-), encoded by ERR2221115.contigs.RAST.CDS.1798.
- D-Erythrose 4-phosphate + H2O + Phosphoenolpyruvate => 2-Dehydro-3-deoxy-D-arabino-heptonate 7-phosphate + phosphate in the cytoplasm. 3-deoxy-D-arabino-heptulosonate 7-phosphate synthetase (EC 4.1.2.15), encoded by unknown genes and (ERR2221115.contigs.RAST.CDS.1571 or ERR2221115.contigs.RAST.CDS.1844 or ERR2221115.contigs.RAST.CDS.3341).
- 2-Dehydro-3-deoxy-D-arabino-heptonate 7-phosphate => 3-Dehydroquinate + phosphate in the cytoplasm. 3-dehydroquinate synthase (EC 4.2.3.4), encoded by ERR2221115.contigs.RAST.CDS.995.
- 3-Dehydroquinate => 3-Dehydroshikimate + H2O in the cytoplasm. 3-dehydroquinate dehydratase, irreversible (EC 4.2.1.10), encoded by ERR2221115.contigs.RAST.CDS.3798 or ERR2221115.contigs.RAST.CDS.1384 or ERR2221115.contigs.RAST.CDS.242.
- 3-Dehydroshikimate + H+ + NADPH <=> NADP+ + Shikimate in the cytoplasm. shikimate dehydrogenase (EC 1.1.1.25), encoded by ERR2221115.contigs.RAST.CDS.1804 or ERR2221115.contigs.RAST.CDS.433 or ERR2221115.contigs.RAST.CDS.3605 or ERR2221115.contigs.RAST.CDS.3800.
- ATP + Shikimate => ADP + H+ + Shikimate 5-phosphate in the cytoplasm. shikimate kinase (EC 2.7.1.71), encoded by ERR2221115.contigs.RAST.CDS.994 or ERR2221115.contigs.RAST.CDS.3663.
- Phosphoenolpyruvate + Shikimate 5-phosphate <=> 5-O-(1-Carboxyvinyl)-3-phosphoshikimate + phosphate in the cytoplasm. 3-phosphoshikimate 1-carboxyvinyltransferase (EC 2.5.1.19), encoded by ERR2221115.contigs.RAST.CDS.2469.
- 5-O-(1-Carboxyvinyl)-3-phosphoshikimate => chorismate + phosphate in the cytoplasm. chorismate synthase (EC 4.2.3.5), encoded by ERR2221115.contigs.RAST.CDS.4922.
- chorismate => Prephenate in the cytoplasm. chorismate mutase (EC 5.4.99.5), no gene assigned.
- L-Arogenate + Oxaloacetate <=> L-aspartate + Prephenate in the cytoplasm. L-arogenate:2-oxoglutarate aminotransferase (EC 2.6.1.57), encoded by ERR2221115.contigs.RAST.CDS.609 or ERR2221115.contigs.RAST.CDS.3487.
- H+ + Prephenate => CO2 + H2O + keto-phenylpyruvate in the cytoplasm. prephenate dehydratase (EC 4.2.1.51), encoded by ERR2221115.contigs.RAST.CDS.3344.
- 2-Oxoglutarate + L-phenylalanine <=> L-glutamate + keto-phenylpyruvate in the cytoplasm. Phenylalanine Transaminase (EC 2.6.1.1, 2.6.1.42, 2.6.1.5, 2.6.1.57, 2.6.1.58, 2.6.1.9), encoded by ERR2221115.contigs.RAST.CDS.3487 or ERR2221115.contigs.RAST.CDS.609 or (ERR2221115.contigs.RAST.CDS.5168 and unknown gene).
- O2 + keto-phenylpyruvate => 2-Hydroxyphenylacetate + CO2 in the cytoplasm. Phenylpyruvate:Oxygen Oxidoreductase (Hydroxylating, Decarboxylating) (EC 1.13.11.27), encoded by ERR2221115.contigs.RAST.CDS.1806.
- H2O + 2-Hydroxy-6-oxonona-2,4-diene-1,9-dioate => H+ + 2-Oxopent-4-enoate + Succinate in the cytoplasm. 2-hydroxy-6-ketonona-2,4-dienedioic acid hydrolase (EC 3.7.1.-), encoded by ERR2221115.contigs.RAST.CDS.1796.
- H2O + 2-Oxopent-4-enoate => 4-Hydroxy-2-oxopentanoate in the cytoplasm. 2-oxopent-4-enoate hydratase (EC 4.2.1.80), encoded by ERR2221115.contigs.RAST.CDS.1795.
- 4-Hydroxy-2-oxopentanoate => Acetaldehyde + Pyruvate in the cytoplasm. 4-hydroxy-2-oxopentanoate aldolase (EC 4.1.3.39), encoded by ERR2221115.contigs.RAST.CDS.1793.
- H2O + 2-hydroxy-6-ketononatrienedioate => Fumarate + H+ + 2-Oxopent-4-enoate in the cytoplasm. 2-hydroxy-6-ketononotrienedioate hydrolase (EC 3.7.1.14), encoded by ERR2221115.contigs.RAST.CDS.1796.
- H+ + Melilotate + NADH + O2 => 3-(2,3-Dihydroxyphenyl)propanoate + H2O + NAD+ in the cytoplasm. Melilotate 3-monooxygenase (EC 1.14.13.4), encoded by ERR2221115.contigs.RAST.CDS.1798.
- Pyrroloquinoline-quinone + Quinate => 3-Dehydroquinate + Reduced pyrroloquinoline-quinone in the cytoplasm. Quinate:pyrroloquinoline-quinone 5-oxidoreductase (EC 1.1.99.25), encoded by ERR2221115.contigs.RAST.CDS.4357.
- H2O + NAD+ + phenylacetaldehyde => 2 H+ + NADH + phenylacetate in the cytoplasm. Phenylacetaldehyde:NAD+ Oxidoreductase Phenylalanine Metabolism Styrene Degradation (EC 1.2.1.5), encoded by ERR2221115.contigs.RAST.CDS.3464.
- ATP + CoA + phenylacetate => AMP + phenylacetyl-CoA(4-) + Diphosphate in the cytoplasm. Phenylacetate Coenzyme A Ligase (EC 6.2.1.30), encoded by ERR2221115.contigs.RAST.CDS.3438.

Genes: ERR2221115.contigs.RAST.CDS.1798, ERR2221115.contigs.RAST.CDS.4922, ERR2221115.contigs.RAST.CDS.1571, ERR2221115.contigs.RAST.CDS.1844, ERR2221115.contigs.RAST.CDS.3341, ERR2221115.contigs.RAST.CDS.995, ERR2221115.contigs.RAST.CDS.3798, ERR2221115.contigs.RAST.CDS.1384, ERR2221115.contigs.RAST.CDS.242, ERR2221115.contigs.RAST.CDS.1796, ERR2221115.contigs.RAST.CDS.1793, ERR2221115.contigs.RAST.CDS.609, ERR2221115.contigs.RAST.CDS.3487, ERR2221115.contigs.RAST.CDS.1795, ERR2221115.contigs.RAST.CDS.3438, ERR2221115.contigs.RAST.CDS.5168, ERR2221115.contigs.RAST.CDS.3344, ERR2221115.contigs.RAST.CDS.1806, ERR2221115.contigs.RAST.CDS.2469, ERR2221115.contigs.RAST.CDS.4357, ERR2221115.contigs.RAST.CDS.1804, ERR2221115.contigs.RAST.CDS.433, ERR2221115.contigs.RAST.CDS.3605, ERR2221115.contigs.RAST.CDS.3800, ERR2221115.contigs.RAST.CDS.994, ERR2221115.contigs.RAST.CDS.3663, ERR2221115.contigs.RAST.CDS.3464

Subsystem: Phenylalanine metabolism